Organism: Capsicum annuum
Source: MapMan bin assignment (PLAZA 5.0)

Genes assigned to this bin (1):
- CAN.G460.2

MapMan bin: Protein biosynthesis > mRNA quality control > Exon Junction complex (EJC) > core components > component Magoh
Identifier: 17.3.1.1.2
Parent bin: Protein biosynthesis > mRNA quality control > Exon Junction complex (EJC) > core components
